One subsystem of AGORA2 Gemella sanguinis ATCC700632, a genome-scale metabolic model of Gemella sanguinis ATCC700632, version 2.01: 8 reactions and 7 genes.
Reactions are grouped by the subsystem they have in other AGORA2 strains.

reaction | equation | compartment | EC | gene rule | PMID
2-Hydroxybutyrate:NAD+ Oxidoreductase | 2-Hydroxybutyrate + Nicotinamide adenine dinucleotide <-> 2-Oxobutanoate + proton + Nicotinamide adenine dinucleotide - reduced | cytoplasm | 1.1.1.27 | g.241224.CDS.1226 | -
2-Oxobutanoate formate lyase | 2-Oxobutanoate + Coenzyme A -> Formate + Propanoyl-CoA | cytoplasm | 2.3.1.54 | g.241224.CDS.45 | -
Phosphate acetyltransferase | hydrogenphosphate + Propanoyl-CoA -> Coenzyme A + Propanoyl phosphate | cytoplasm | 2.3.1.8 | g.241224.CDS.986 | -
Propionate kinase | ADP + Propanoyl phosphate <-> ATP + Propionate | cytoplasm | 2.7.2.1 | g.241224.CDS.995 | -
S 2 Methyl 3 oxopropanoyl CoA pyruvate carboxyltransferase | (S)-methylmalonyl-CoA(5-) + Pyruvate <-> Oxaloacetate + Propanoyl-CoA | cytoplasm | - | g.241224.CDS.299 | -
Malonyl CoA pyruvate carboxytransferase | Malonyl-CoA + Pyruvate <-> Acetyl-CoA + Oxaloacetate | cytoplasm | - | g.241224.CDS.299 | -
(S)-Methylmalonyl-CoA hydrolase | Water + (S)-methylmalonyl-CoA(5-) <-> Methylmalonate + Coenzyme A + proton | cytoplasm | - | g.241224.CDS.36 | -
3-Oxopropanoate:NADP+ oxidoreductase (decarboxylating, CoA-acetylating) | Coenzyme A + 3-oxopropanoate + Nicotinamide adenine dinucleotide phosphate <-> proton + Malonyl-CoA + Nicotinamide adenine dinucleotide phosphate - reduced | cytoplasm | - | g.241224.CDS.770 | -

Genes: g.241224.CDS.1226, g.241224.CDS.299, g.241224.CDS.36, g.241224.CDS.770, g.241224.CDS.45, g.241224.CDS.995, g.241224.CDS.986

Subsystem: Propanoate metabolism